Gut microbiome atlas model msp_2090: Citrate cycle (TCA cycle)
Organism: unclassified Prevotella (metagenomic species pangenome msp_2090)
3 reactions.
The model file names no subsystems; reactions are grouped by the subsystem or pathway that their identifiers have in BiGG, VMH, KEGG or MetaCyc, so a group may be only a fragment of its pathway.

- ATP + Pyruvate + H2CO3 <-> ADP + Phosphate + Oxaloacetate + H+ in the cytosol. Pyruvate:carbon-dioxide ligase (ADP-forming) (EC 6.4.1.1), no gene assigned.
- Succinate + Q <-> Fumarate + QH2 in the cytosol. Succinate:ubiquinone oxidoreductase (EC 1.3.5.1), no gene assigned.
- CoA + 2-Oxoglutarate + 2 Oxidizedferredoxin -> CO2 + 2 H+ + Succinyl-CoA + 2 Reducedferredoxin in the cytosol. 2-oxoglutarate:ferredoxin oxidoreductase (decarboxylating) (EC 1.2.7.3), no gene assigned.